# Protein homeostasis > ubiquitin-proteasome system > ubiquitin-fold protein conjugation > Cullin-based ubiquitylation complexes > CUL3-BTB E3 ubiquitin ligase complexes > BTB/POZ substrate adaptor activities > substate adaptor (BT)

Organism: Quercus lobata
Source: MapMan bin assignment (PLAZA 5.0)

Genes assigned to this bin (3):
- LOC115963996 (BTB/POZ and TAZ domain-containing protein 3-like)
- LOC115966032 (BTB/POZ and TAZ domain-containing protein 3-like)
- QL10p005808

Identifier: 19.2.2.8.2.2.4
Parent bin: Protein homeostasis > ubiquitin-proteasome system > ubiquitin-fold protein conjugation > Cullin-based ubiquitylation complexes > CUL3-BTB E3 ubiquitin ligase complexes > BTB/POZ substrate adaptor activities
